EMBL GEMs Oenococcus kitaharae DSM 17330: Lipopolysaccharide Biosynthesis / Recycling
Organism: Oenococcus kitaharae DSM 17330
4 reactions.
The model file names no subsystems; reactions are grouped by the subsystem or pathway that their identifiers have in BiGG, VMH, KEGG or MetaCyc, so a group may be only a fragment of its pathway.

1. Galactosyltransferase LPS O antigen biosynthesis
   Undecaprenyl phosphate + UDPgalactose → UMP + Undecaprenyl-diphosphate-galactose  (cytosol)

2. Rhamnosyl transferase LPS O antigen biosynthesis
   DTDP-L-rhamnose + Undecaprenyl-diphosphate-galactose → DTDP + H+ + Undecaprenyl-diphosphate-galactose-rhamnose  (cytosol)

3. Mannosyl transferase LPS O antigen biosynthesis
   GDP-D-mannose + Undecaprenyl-diphosphate-galactose-rhamnose → GDP + H+ + Undecaprenyl-diphosphate-galactose-rhamnose-mannose  (cytosol)

4. Abequosyl transferase LPS O antigen biosynthesis
   Undecaprenyl-diphosphate-galactose-rhamnose-mannose + CDP-abequose → CDP + H+ + Undecaprenyl diphosphate galactose-rhamnose-mannose-abequose  (cytosol)